CDP-diacylglycerol biosynthesis in Acidisarcina polymorpha

Class: Phospholipid metabolism. Proteins placed by automatic annotation (unreviewed entries).

Sub-pathway: CDP-diacylglycerol from sn-glycerol 3-phosphate
Step 3 of 3: phosphatidate cytidylyltransferase (EC 2.7.7.41). Genes: ACPOL_0437 (A0A2Z5FTJ5)
  a 1,2-diacyl-sn-glycero-3-phosphate + CTP + H(+) = a CDP-1,2-diacyl-sn-glycerol + diphosphate [RHEA:16229]
